Streptomycin biosynthesis - Paenibacillus cellulosilyticus
KEGG pathway pcel00521
Organism: Paenibacillus cellulosilyticus (Prokaryotes > Bacteria > Bacilli > Paenibacillus)
The steps and any description are KEGG's general ones. This genome's genes are matched to them by orthology.
Class: Metabolism > Biosynthesis of other secondary metabolites

dTDP-L-Rha biosynthesis, Glc-1P => dTDP-L-Rha (module M00793, complete in this genome)
Step 1: D-Glucose 1-phosphate => dTDP-glucose. dTTP + D-Glucose 1-phosphate <=> Diphosphate + dTDP-glucose (R02328, EC 2.7.7.24). Catalysed by glucose-1-phosphate thymidylyltransferase: HUB94_23860, HUB94_08615, HUB94_12190.
Step 2: dTDP-glucose => dTDP-4-oxo-6-deoxy-D-glucose. dTDP-glucose <=> dTDP-4-oxo-6-deoxy-D-glucose + H2O (R06513, EC 4.2.1.46). Catalysed by dTDP-glucose 4,6-dehydratase: rfbB (HUB94_23850), rfbB (HUB94_27565), HUB94_12005.
Step 3: dTDP-4-oxo-6-deoxy-D-glucose <=> dTDP-4-dehydro-beta-L-rhamnose (R06514, EC 5.1.3.13). Catalysed by dTDP-4-dehydrorhamnose 3,5-epimerase: rfbC (HUB94_23855), rfbC (HUB94_27570).
Step 4: dTDP-4-dehydro-beta-L-rhamnose => dTDP-L-rhamnose. dTDP-L-rhamnose + NADP+ <=> dTDP-4-dehydro-beta-L-rhamnose + NADPH + H+ (R02777, EC 1.1.1.133). Catalysed by dTDP-4-dehydrorhamnose reductase: rfbD (HUB94_23845), rfbD (HUB94_27560), HUB94_08675.

Further reactions
* D-Glucose 1-phosphate <=> D-Glucose 6-phosphate (R08639, EC 5.4.2.2). Catalysed by phosphoglucomutase: HUB94_27145.
* 1D-myo-Inositol 3-phosphate => myo-Inositol. 1D-myo-Inositol 3-phosphate + H2O <=> myo-Inositol + Orthophosphate (R01187, EC 3.1.3.25). Catalysed by myo-inositol-1(or 4)-monophosphatase: HUB94_05975.
* myo-Inositol => 2,4,6/3,5-Pentahydroxycyclohexanone. myo-Inositol + NAD+ <=> 2,4,6/3,5-Pentahydroxycyclohexanone + NADH + H+ (R01183, EC 1.1.1.18). Catalysed by myo-inositol 2-dehydrogenase / D-chiro-inositol 1-dehydrogenase: iolG (HUB94_05350).
* D-Glucose => D-Glucose 6-phosphate. ATP + D-Glucose <=> ADP + D-Glucose 6-phosphate (R00299, EC 2.7.1.2). Catalysed by glucokinase: HUB94_21865, HUB94_22830, HUB94_03680.

Modules complete in this genome
* dTDP-L-Rha biosynthesis, Glc-1P => dTDP-L-Rha (M00793)
